4-aminobutanoate degradation in Rhipidura dahli

Class: Amino-acid degradation. Proteins placed by automatic annotation (unreviewed entries).

Member: succinate-semialdehyde dehydrogenase (NAD(+)) (EC 1.2.1.24); succinate-semialdehyde dehydrogenase [NAD(P)(+)] (EC 1.2.1.16). Genes: Aldh5a1 (RHIDAH_R02792, A0A7K9WSH8)
  succinate semialdehyde + NAD(+) + H2O = succinate + NADH + 2 H(+) [RHEA:13217]
